EMBL GEMs Chlorobium ferrooxidans DSM 13031, a genome-scale metabolic model of Chlorobium ferrooxidans DSM 13031: subsystems with one or two reactions
The model file names no subsystems; reactions are grouped by the subsystem or pathway that their identifiers have in BiGG, VMH, KEGG or MetaCyc, so a group may be only a fragment of its pathway.

Ubiquinone and other terpenoid-quinone biosynthesis
1. 2 succinyl 6 hydroxy 2 4 cyclohexadiene 1 carboxylate synthase (2S6HCCi), EC 2.2.1.9, 2.5.1.64, 4.1.1.71
   2-Oxoglutarate + H+ + Isochorismate -> 2-Succinyl-6-hydroxy-2,4-cyclohexadiene-1-carboxylate + CO2 + Pyruvate  (cytosol)
   Genes: WP_006365371.1

Aminosugars metabolism
1. Phosphoacetylglucosamine mutase (ACGAMPM), EC 5.4.2.3
   N-Acetyl-D-glucosamine 6-phosphate <-> N-Acetyl-D-glucosamine 1-phosphate  (cytosol)

Carbohydrate Metabolism
1. Acetolactate decarboxylase (ACLDC), EC 4.1.1.5
   (S)-2-Acetolactate + H+ -> CO2 + R Acetoin  (cytosol)

Vitamins & Cofactor Biosynthesis
1. [acyl-carrier-protein] phosphodiesterase (ACPpds), EC 3.1.4.14
   Acyl carrier protein + H2O -> Apoprotein + H+ + Pantetheine 4'-phosphate  (cytosol)

Propanoate metabolism
1. Acetyl-CoA synthase (propionate) (ACS2), EC 6.2.1.17
   ATP + Coenzyme A + Propionate (n-C3:0) -> AMP + Propanoyl-CoA + Diphosphate  (cytosol)
   Genes: WP_006367257.1
2. Propionyl-CoA carboxylase (PPCOAC), EC 6.4.1.3
   ATP + Bicarbonate + Propanoyl-CoA -> ADP + H+ + (S)-Methylmalonyl-CoA + Phosphate  (cytosol)
   Genes: WP_006367192.1 or (WP_006367190.1 and WP_006367192.1)

Pyruvate Met
1. Acylphosphatase (2) (ACYP_2), EC 3.6.1.7
   Acetyl phosphate + H2O -> Acetate + H+ + Phosphate  (cytosol)
   Genes: WP_006366784.1

Coenzymes and prosthetic groups
1. 4 amino 5 hydroxymethyl 2 methylpyrimidine synthetase (AHMMPS_1)
   5-amino-1-(5-phospho-D-ribosyl)imidazole + H2O -> 4-Amino-5-hydroxymethyl-2-methylpyrimidine + Glycolaldehyde + 0.5 O2 + Phosphate  (cytosol)
   Genes: WP_040433227.1

IMP Biosynthesis
1. Phosphoribosylaminoimidazole carboxylase (AIRCr), EC 4.1.1.21
   5-amino-1-(5-phospho-D-ribosyl)imidazole + CO2 <-> 5-amino-1-(5-phospho-D-ribosyl)imidazole-4-carboxylate + H+  (cytosol)
   Genes: WP_006365439.1

Glycerolipid metabolism
1. Alcohol dehydrogenase  glycerol  NADP (ALCD19y), EC 1.1.1.72
   D-Glyceraldehyde + H+ + Nicotinamide adenine dinucleotide phosphate - reduced -> Glycerol + Nicotinamide adenine dinucleotide phosphate  (cytosol)
   Genes: WP_006365171.1
2. D-Glyceraldehyde dehydrogenase (GLYALDDr), EC 1.2.1.3
   D-Glyceraldehyde + H2O + Nicotinamide adenine dinucleotide -> (R)-Glycerate + 2 H+ + Nicotinamide adenine dinucleotide - reduced  (cytosol)
   Genes: WP_006367226.1

1 2 Propanediol Catabolism
1. Alcohol dehydrogenase Propanal (ALCD3ir), EC 1.1.1.202
   H+ + Nicotinamide adenine dinucleotide - reduced + Propanal <-> Nicotinamide adenine dinucleotide + 1-Propanol  (cytosol)
   Genes: WP_006366838.1

Sulfur metabolism
1. Adenosine 5'-phosphosulfate reductase; (APSR), EC 1.8.4.10
   Adenosine 5'-phosphosulfate + Reduced thioredoxin -> AMP + 2 H+ + Sulfite + Oxidized thioredoxin  (cytosol)
   Genes: WP_006367307.1

Alternate Carbon and Nitrogen source, Amines and Polyamines Metabolism
1. Betaine-aldehyde dehydrogenase (BETALDHy), EC 1.2.1.8
   Betaine aldehyde + H2O + Nicotinamide adenine dinucleotide phosphate -> Glycine betaine + 2 H+ + Nicotinamide adenine dinucleotide phosphate - reduced  (cytosol)

Starch and sucrose metabolism
1. Beta-glucosidase (BGLA), EC 3.2.1.74
   H2O + Cellobiose -> 2 D-Glucose  (cytosol)
   Genes: WP_006367170.1
2. Maltose phosphorylase (MPL), EC 2.4.1.8
   Maltose + Phosphate -> D-Glucose + Beta D Glucose 1 phosphate  (cytosol)
   Genes: WP_006365835.1

Other function
1. Choline dehydrogenase  FAD dependent (CHOLD2), EC 1.1.99.1
   Choline + Flavin adenine dinucleotide oxidized -> Betaine aldehyde + Flavin adenine dinucleotide reduced  (cytosol)
   Genes: WP_006366838.1

Nucleotide Metabolism
1. CMP deaminase (CMPDAi), EC 3.5.4.12
   CMP + H+ + H2O -> Ammonium + UMP  (cytosol)
   Genes: WP_006366970.1 or WP_006367169.1
2. CTP synthase  NH3 (CTPS1), EC 6.3.4.2
   ATP + Ammonium + UTP -> ADP + CTP + 2 H+ + Phosphate  (cytosol)
   Genes: WP_006367398.1

Pyrimidine metabolism
1. DCMP deaminase (DCMPDA), EC 3.5.4.12
   DCMP + H+ + H2O <-> DUMP + Ammonium  (cytosol)
   Genes: WP_006366970.1 or WP_006367169.1

Purine metabolism
1. Deoxyguanosine kinase (DGNSK), EC 2.7.1.113, 2.7.1.145, 2.7.1.74
   ATP + Deoxyguanosine -> ADP + DGMP + H+  (cytosol)

Folate biosynthesis
1. Dihydroneopterin aldolase (DHNPA_1)
   Dihydroneopterin -> Glycolaldehyde + 2 Amino 4 hydroxy 6 hydroxymethyl 7 8 dihydropteridine  (cytosol)
   Genes: WP_006366298.1 or WP_006366299.1

Riboflavin metabolism
1. GTP cyclohydrolase II (GTPCII)
   GTP + 3 H2O -> Formate + 2 H+ + Diphosphate + 2 5 Diamino 6 hydroxy 4 5 phosphoribosylamino pyrimidine  (cytosol)
   Genes: WP_006365451.1
2. Diaminohydroxyphosphoribosylaminopyrimidine deaminase (DHPPDA)
   H+ + H2O + 2 5 Diamino 6 hydroxy 4 5 phosphoribosylamino pyrimidine -> 5-Amino-6-(5'-phosphoribosylamino)uracil + Ammonium  (cytosol)
   Genes: WP_006366969.1

Polyprenyl Metabolism
1. Decaprenyl synthase (DPPS), EC 2.5.1.91
   Farnesyl diphosphate + 7 Isopentenyl diphosphate -> 7 Diphosphate + All trans Decaprenyl diphosphate  (cytosol)
   Genes: WP_006367386.1
2. Undecaprenyl-diphosphate synthase (UDPDPS)
   Isopentenyl diphosphate + All trans Decaprenyl diphosphate -> Diphosphate + Undecaprenyl diphosphate  (cytosol)
   Genes: WP_006367386.1

Fatty Acid Degradation
1. Fatty acid  CoA ligase  tetradecanoate (FACOAL140)
   ATP + Coenzyme A + Tetradecanoate (n-C14:0) -> AMP + Diphosphate + Tetradecanoyl-CoA (n-C14:0CoA)  (cytosol)
   Genes: WP_006365741.1

Fructose and mannose metabolism
1. D Fructose 1 phosphate D glyceraldehyde 3 phosphate lyase (FBA2), EC 4.1.2.13
   D-Fructose 1-phosphate <-> Dihydroxyacetone phosphate + D-Glyceraldehyde  (cytosol)
   Genes: WP_006365302.1
2. Mannose 1 phosphate guanylyltransferase (MAN1PT), EC 2.7.7.13
   GTP + H+ + D-Mannose 1-phosphate -> GDP-D-mannose + Diphosphate  (cytosol)
   Genes: WP_006365563.1 or WP_006365673.1

Phosphate and sulfur
1. FmnRD dependent monooxygenase  methanesulfonate (FDMO_1)
   Methanesulfonate + O2 + Flavin mononucleotide reduced -> Formaldehyde + FMN + H+ + H2O + Sulfite  (cytosol)

Respiratory chain
1. FRDO, EC 1.18.1.2
   Nicotinamide adenine dinucleotide phosphate + Reduced ferredoxin <-> H+ + Nicotinamide adenine dinucleotide phosphate - reduced + Oxidized ferredoxin  (cytosol)
   Genes: WP_006366129.1 and WP_006366130.1

Glycine, serine and threonine metabolism
1. Glycine-cleavage complex (GCCa), EC 1.4.4.2
   Glycine + H+ + Lipoylprotein -> CO2 + S Aminomethyldihydrolipoylprotein  (cytosol)
   Genes: WP_006365483.1 and WP_006367167.1

One carbon pool by folate
1. Glycine cleavage complex (GCCb), EC 2.1.2.10
   5,6,7,8-Tetrahydrofolate + S Aminomethyldihydrolipoylprotein -> 5,10-Methylenetetrahydrofolate + Ammonium + Dihydrolipolprotein  (cytosol)
   Genes: WP_006365318.1

Glutamate metabolism
1. Glutamine synthetase (GLNS), EC 6.3.1.2
   ATP + L-Glutamate + Ammonium -> ADP + L-Glutamine + H+ + Phosphate  (cytosol)
   Genes: WP_006366990.1
2. Glutamate Decarboxylase (GLUDC), EC 4.1.1.15
   L-Glutamate + H+ -> 4-Aminobutanoate + CO2  (cytosol)
   Genes: WP_006366415.1

Putative Transporters
1. 4-aminobutyrate/glutamate antiport (GLUABUTt7)
   4-Aminobutanoate [cytosol] + L-Glutamate [extracellular space] <-> L-Glutamate [cytosol] + 4-Aminobutanoate [extracellular space]

Glyoxylate and dicarboxylate metabolism
1. Glycolate oxidase (GLYCTO1), EC 1.1.3.15
   Glycolate + O2 -> Glyoxylate + Hydrogen peroxide  (cytosol)
   Genes: WP_006366412.1
2. Glyoxylate dehydrogenase (GLXO3r), EC 1.2.3.5
   Glyoxylate + H2O + O2 -> H+ + Hydrogen peroxide + Oxalate  (cytosol)
   Genes: WP_006366041.1

Glyoxylate Metabolism
1. Glycerate kinase (GLYCK), EC 2.7.1.31
   ATP + (R)-Glycerate -> 3-Phospho-D-glycerate + ADP + H+  (cytosol)

Calvin cycle/Pentose phosphate pathway
1. Glyoxalase I; Ni-dependent (GLYOX_1), EC 4.4.1.5
   (R)-S-Lactoylglutathione <-> Reduced glutathione + Methylglyoxal  (cytosol)

Nitrite metabolism
1. Hydroxylamine reductase (HAMR), EC 1.7.99.1
   2 H+ + Nicotinamide adenine dinucleotide - reduced + Hydroxylamine -> H2O + Nicotinamide adenine dinucleotide + Ammonium  (cytosol)
   Genes: WP_006365616.1
2. NTRARz
   Nitrate + Reduced thioredoxin -> H2O + Nitrite + Oxidized thioredoxin  (cytosol)
   Genes: WP_006366184.1

Tyrosine metabolism
1. 2-hydroxyhepta-2,4-diene-1,7-dioate isomerase (HHDDI)
   2-Hydroxyhepta-2-4-dienedioate <-> 2-Oxohept-3-ene-1,7-dioate  (cytosol)
   Genes: WP_006366654.1

Lipids
1. B-ketoacyl synthetase (n-C14:0) (KAS2), EC 2.3.1.41
   Acetyl-CoA + 17 H+ + 6 Malonyl-CoA + 12 Nicotinamide adenine dinucleotide phosphate - reduced -> 6 CO2 + 7 Coenzyme A + 5 H2O + 12 Nicotinamide adenine dinucleotide phosphate + Tetradecanoate (n-C14:0)  (cytosol)
   Genes: WP_006366404.1 and WP_006367165.1

Fatty acid elongation
1. B-ketoacyl synthetase (palmitate, n-C16:0) (KAS8), EC 2.3.1.85
   Acetyl-CoA + 20 H+ + 7 Malonyl-CoA + 14 Nicotinamide adenine dinucleotide phosphate - reduced -> 7 CO2 + 8 Coenzyme A + 6 H2O + Hexadecanoate (n-C16:0) + 14 Nicotinamide adenine dinucleotide phosphate  (cytosol)
   Genes: WP_006366404.1 and WP_006367165.1

Carbohydrates and related molecules
1. Methyl cis aconitase (MCA)
   2-Methylcitrate <-> Methylisocitrate  (cytosol)
2. B phosphoglucomutase (PGMT_B), EC 5.4.2.6
   Beta D glucose 6 phosphate <-> Beta D Glucose 1 phosphate  (cytosol)
   Genes: WP_006365782.1

Terpenoid backbone biosynthesis
1. 2C-methyl-D-erythritol 2,4 cyclodiphosphate dehydratase (MECDPDH_syn)
   2-C-methyl-D-erythritol 2,4-cyclodiphosphate + Nicotinamide adenine dinucleotide phosphate - reduced -> 1-hydroxy-2-methyl-2-(E)-butenyl 4-diphosphate + H2O + Nicotinamide adenine dinucleotide phosphate  (cytosol)
   Genes: WP_006367343.1

Photosynthesis
1. Mehler reaction (MEHLER), EC 1.6.3.2
   H+ + Nicotinamide adenine dinucleotide phosphate - reduced + 0.5 O2 -> H2O + Nicotinamide adenine dinucleotide phosphate  (cytosol)
   Genes: WP_006366783.1

Inositol phosphate metabolism
1. Myo Inositol 1 phosphate synthase (MI1PS), EC 5.5.1.4
   D-Glucose 6-phosphate -> 1D-myo-Inositol 1-phosphate  (cytosol)

Other
1. Ammomnium proton dissociation (NH3c)
   H+ + Ammonia <-> Ammonium  (cytosol)
   Genes: none (spontaneous)

Biomass and maintenance functions
1. Nucleoside-triphosphatase (ATP) (NTP1), EC 3.6.4.9
   ATP + H2O -> ADP + H+ + Phosphate  (cytosol)
   Genes: WP_006365354.1 or WP_006366250.1 or WP_006367020.1
2. ATP maintenance requirement (ATPM), EC 3.6.1.15, 3.6.1.3, 3.6.1.5
   ATP + H2O -> ADP + H+ + Phosphate  (cytosol)
   Genes: none (spontaneous)

Nitrate Reduction Pathway
1. Nitrite Reductase (hydroxylamine forming) (NTRIR5)
   5 H+ + Nitrite + 2 Ferredoxin (reduced form 4:2) -> H2O + 2 Ferredoxin (oxidized form 4:2) + Hydroxylamine  (cytosol)

TCA cycle
1. 2-oxoglutarate synthase (rev) (OOR3r), EC 1.2.7.3
   2-Oxoglutarate + Coenzyme A + H+ + Oxidized ferredoxin -> CO2 + Succinyl-CoA + Reduced ferredoxin  (cytosol)
2. Pyruvate dehydrogenase (dihydrolipoamide dehydrogenase) reversible (PDHcr), EC 1.8.1.4
   Nicotinamide adenine dinucleotide + Dihydrolipoamide -> H+ + Nicotinamide adenine dinucleotide - reduced + Lipoamide  (cytosol)
   Genes: WP_006366348.1

Gluconeogenesis
1. Pyruvate dehydrogenase (lipoamide) (PDHa), EC 1.2.4.1
   H+ + Pyruvate + Lipoamide -> CO2 + S-Acetyldihydrolipoamide  (cytosol)
   Genes: WP_006366348.1
2. Pyruvate dehydrogenase (dihydrolipoamide) reversible (PDHbr), EC 2.3.1.12
   Coenzyme A + S-Acetyldihydrolipoamide <-> Acetyl-CoA + Dihydrolipoamide  (cytosol)

Respiration
1. Polyphosphate kinase (PPK2r)
   ATP + Diphosphate -> ADP + Inorganic triphosphate  (cytosol)
   Genes: WP_006366211.1 or WP_006366658.1
2. Polyphosphate kinase (PPKr)
   ATP + Phosphate -> ADP + Diphosphate  (cytosol)
   Genes: WP_006366211.1

Raffinose Metabolism
1. Raffinose hydrolyzing enzyme (RAFH), EC 3.2.1.26
   H2O + Raffinose -> D-Fructose + Melibiose  (cytosol)
   Genes: WP_006366018.1

Alternate Carbon source
1. Raffinose hydrolase (RAFHpp), EC 3.2.1.26
   H2O + Raffinose -> D-Fructose + Melibiose  (periplasm)
   Genes: WP_006366018.1

Alanine, aspartate and glutamate metabolism
1. Serine-pyruvate aminotransferase (SPTc), EC 2.6.1.51
   Pyruvate + L-Serine <-> L-Alanine + Hydroxypyruvate  (cytosol)
   Genes: WP_006367117.1

SUC transport
1. Sucrose transport in via ABC transport (SUCRabc)
   ATP [cytosol] + H2O [cytosol] + Sucrose [extracellular space] -> ADP [cytosol] + H+ [cytosol] + Phosphate [cytosol] + Sucrose [cytosol]

Sulfur Cysteine and methionine metabolism
1. Ferredoxin-sulfite reductase (SULR_syn), EC 1.8.7.1
   8 H+ + Sulfite + 6 Reduced ferredoxin -> 3 H2O + Hydrogen sulfide + 6 Oxidized ferredoxin  (cytosol)

Lipopolysaccharide biosynthesis
1. DTDP-4-dehydrorhamnose reductase (TDPDRRr), EC 1.1.1.133
   DTDP-L-rhamnose + Nicotinamide adenine dinucleotide phosphate <-> DTDP-4-dehydro-6-deoxy-L-mannose + H+ + Nicotinamide adenine dinucleotide phosphate - reduced  (cytosol)
   Genes: WP_006365296.1

Cofactor and Prosthetic Group Metabolism
1. Hydrogen peroxide reductase (thioredoxin) (THIORDXi), EC 1.11.1.16
   Hydrogen peroxide + Reduced thioredoxin -> 2 H2O + Oxidized thioredoxin  (cytosol)
   Genes: (WP_006365842.1 and WP_006367037.1) or (WP_006366718.1 and WP_006367037.1)

Tryptophan metabolism
1. Tryptophan transaminase (TRPTA), EC 2.6.1.27
   2-Oxoglutarate + L-Tryptophan <-> L-Glutamate + Indolepyruvate  (cytosol)
   Genes: WP_006365489.1 or WP_006366753.1